EMBL GEMs Carnobacterium inhibens subsp gilichinskyi WN1359: Sterol Biosynthesis
Organism: Carnobacterium inhibens subsp gilichinskyi WN1359
6 reactions and 3 genes.
The model file names no subsystems; reactions are grouped by the subsystem or pathway that their identifiers have in BiGG, VMH, KEGG or MetaCyc, so a group may be only a fragment of its pathway.

reaction | equation | compartment | EC | gene rule | PMID
MEVK1: Mevalonate kinase  atp | ATP + R Mevalonate → ADP + H+ + R 5 Phosphomevalonate | cytosol | 2.7.1.36 | WP_023178820.1 | -
PMEVK: Phosphomevalonate kinase | ATP + R 5 Phosphomevalonate → ADP + R 5 Diphosphomevalonate | cytosol | 2.7.4.2 | WP_023178822.1 | -
DPMVD: Diphosphomevalonate decarboxylase | ATP + R 5 Diphosphomevalonate → ADP + CO2 + Isopentenyl diphosphate + Phosphate | cytosol | 4.1.1.33 | WP_043945408.1 | -
MEVK2: Mevalonate kinase  ctp | CTP + R Mevalonate → CDP + H+ + R 5 Phosphomevalonate | cytosol | 2.7.1.36 | WP_023178820.1 | -
MEVK3: Mevalonate kinase  gtp | GTP + R Mevalonate → GDP + H+ + R 5 Phosphomevalonate | cytosol | 2.7.1.36 | WP_023178820.1 | -
MEVK4: Mevalonate kinase  utp | UTP + R Mevalonate → H+ + UDP + R 5 Phosphomevalonate | cytosol | 2.7.1.36 | WP_023178820.1 | -

Genes: WP_043945408.1, WP_023178820.1, WP_023178822.1